Organism: Gallus gallus

Inferred computationally, by protein orthology, from the curated human pathway; names of forms and residue numbers follow that pathway's proteins.

Steps, following the curated links (steps without a link are placed after those that make their inputs):

1. PON1,3 hydrolyse ATVL to ATV
H2O + ATVL => ATV + H+
Takes place in: cytosol
Catalysed by: PON1,3:2xCa2+ dimers [endoplasmic reticulum membrane], acyl-L-homoserine-lactone lactonohydrolase activity (EC 3.1.1.81)
Where:
  ATVL = atorvastatin lactone [Guide to Pharmacology:2957]
  ATV = atorvastatin [Guide to Pharmacology:2949]
  PON1,3:2xCa2+ dimers = any of PON1:2xCa2+ dimer, PON3:2xCa2+ dimer
  PON1:2xCa2+ dimer = complex of 2 PON1, 4 Ca2+
  PON3:2xCa2+ dimer = complex of 4 Ca2+, 2 PON3 (PON1)
References, PMID: 21852972, 9414488

2. SLCO1B1,1B3,2B1-3 transport ATV from extracelluar region to cytosol
ATV [extracellular region] => ATV [cytosol]
Catalysed by: SLCO1B1,1B3,2B1-3 [plasma membrane], secondary active transmembrane transporter activity
Where:
  SLCO1B1,1B3,2B1-3 = any of SLCO1B3(1-691), SLCO2B1-3
References, PMID: 21278621, 10601278, 33805706, 23531488, 19785645, 24799396
Next: step 5, step 4, step 3
Leads on, in another pathway, to: HMGCR dimer binds statins

3. CYP3A4 monooxygenates ATV to 2-OH-ATV
ATV + NADPH + H+ + O2 => H2O + 2-OH-ATV + NADP+
Takes place in: cytosol
Catalysed by: CYP3A4 (CYP3A5) [endoplasmic reticulum membrane], monooxygenase activity
Where:
  2-OH-ATV = o-hydroxyatorvastatin [Guide to Pharmacology:6705]
References, PMID: 15801541, 18720283

4. CYP3A4 monooxygenates ATV to 4-OH-ATV
ATV + NADPH + H+ + O2 => 4-OH-ATV + H2O + NADP+
Takes place in: cytosol
Catalysed by: CYP3A4 (CYP3A5) [endoplasmic reticulum membrane], monooxygenase activity
Where:
  4-OH-ATV = p-hydroxyatorvastatin [Guide to Pharmacology:7359]
References, PMID: 15801541, 18720283

5. MRPs transport ATV and its metabolites into bile
ATVs [cytosol] => ATVs [extracellular region]
Catalysed by: ABCB1,ABCC2 [plasma membrane], ABC-type xenobiotic transporter activity (EC 7.6.2.2)
Where:
  ATVs = any of 2-OH-ATVL, 4-OH-ATVL, ATV, ATVL
  2-OH-ATVL = 2-hydroxyatorvastatin lactone
  4-OH-ATVL = 4-hydroxyatorvastatin lactone
  ABCB1,ABCC2 = any of ABCB1(1-1280), ABCC2
References, PMID: 23562342, 15497697

6. CYP3A4 monooxygenates ATVL to 2-OH-ATVL
NADPH + H+ + O2 + ATVL => 2-OH-ATVL + H2O + NADP+
Takes place in: cytosol
Catalysed by: CYP3A4 (CYP3A5) [endoplasmic reticulum membrane], monooxygenase activity
References, PMID: 34045219, 11038166, 15801541, 18720283

7. CYP3A4 monooxygenates ATVL to 4-OH-ATVL
NADPH + H+ + O2 + ATVL => 4-OH-ATVL + H2O + NADP+
Takes place in: cytosol
Catalysed by: CYP3A4 (CYP3A5) [endoplasmic reticulum membrane], monooxygenase activity
References, PMID: 34045219, 11038166, 15801541, 18720283

Participating genes (6): ABCB1, ABCC2, CYP3A5, PON1, SLCO1B3, SLCO2B1

These steps make up the pathway: Atorvastatin ADME
Reactome R-GGA-9754706; GO: xenobiotic metabolic process (GO:0006805)

Parent pathway: Drug ADME

References, PMID: 11693468, 15660968, 14531725, 12949632, 19785645, 20678686